Membrane Lipid Metabolism in Thermodesulfovibrio thiophilus DSM 17215
Subsystem of EMBL GEMs Thermodesulfovibrio thiophilus DSM 17215, a genome-scale metabolic model of Thermodesulfovibrio thiophilus DSM 17215. It holds 35 reactions and 12 genes.
The model file names no subsystems; reactions are grouped by the subsystem or pathway that their identifiers have in BiGG, VMH, KEGG or MetaCyc, so a group may be only a fragment of its pathway.

1. Acyl-CoA dehydrogenase (butanoyl-CoA), EC 1.3.99.3
   Butanoyl-CoA + FAD <-> Crotonoyl-CoA + FADH2  (cytosol)
   Genes: WP_028845312.1

2. Acyl-CoA dehydrogenase (hexanoyl-CoA), EC 1.3.99.3
   FAD + Hexanoyl-CoA (n-C6:0CoA) <-> FADH2 + Trans-Hex-2-enoyl-CoA  (cytosol)
   Genes: WP_028845312.1

3. 3-hydroxyacyl-CoA dehydratase (3-hydroxyhexanoyl-CoA), EC 4.2.1.74
   (S)-3-Hydroxyhexanoyl-CoA <-> H2O + Trans-Hex-2-enoyl-CoA  (cytosol)

4. Acyl-CoA dehydrogenase (octanoyl-CoA), EC 1.3.99.3
   FAD + Octanoyl-CoA (n-C8:0CoA) <-> FADH2 + Trans-Oct-2-enoyl-CoA  (cytosol)
   Genes: WP_028845312.1

5. 3-hydroxyacyl-CoA dehydratase (3-hydroxyoctanoyl-CoA), EC 4.2.1.74
   (S)-3-Hydroxyoctanoyl-CoA <-> H2O + Trans-Oct-2-enoyl-CoA  (cytosol)

6. Acyl-CoA dehydrogenase (decanoyl-CoA), EC 1.3.99.3
   Decanoyl-CoA (n-C10:0CoA) + FAD <-> Trans-Dec-2-enoyl-CoA + FADH2  (cytosol)
   Genes: WP_028845312.1

7. Acyl-CoA dehydrogenase (dodecanoyl-CoA), EC 1.3.99.3
   Dodecanoyl-CoA (n-C12:0CoA) + FAD -> Trans-Dodec-2-enoyl-CoA + FADH2  (cytosol)
   Genes: WP_028845312.1

8. 3-hydroxyacyl-CoA dehydratase (3-hydroxydodecanoyl-CoA), EC 4.2.1.74
   (S)-3-Hydroxydodecanoyl-CoA <-> Trans-Dodec-2-enoyl-CoA + H2O  (cytosol)

9. Acyl-CoA dehydrogenase (tetradecanoyl-CoA), EC 1.3.99.3
   FAD + Tetradecanoyl-CoA (n-C14:0CoA) <-> FADH2 + Trans-Tetradec-2-enoyl-CoA  (cytosol)
   Genes: WP_028845312.1

10. 3-cis-2-trans-enoyl-CoA isomerase, EC 5.3.3.8
   Tetradecenoyl-CoA (n-C14:1CoA) <-> Trans-Tetradec-2-enoyl-CoA  (cytosol)
   Genes: WP_028845257.1

11. 3-hydroxyacyl-CoA dehydratase (3-hydroxytetradecanoyl-CoA), EC 4.2.1.74
   (S)-3-Hydroxytetradecanoyl-CoA <-> H2O + Trans-Tetradec-2-enoyl-CoA  (cytosol)

12. Acyl-CoA dehydrogenase (octadecanoyl-CoA)
   FAD + Stearoyl-CoA (n-C18:0CoA) <-> FADH2 + Trans-Octadec-2-enoyl-CoA  (cytosol)
   Genes: WP_028845312.1

13. 3-cis-2-trans-enoyl-CoA isomerase, EC 5.3.3.8
   Octadecenoyl-CoA (n-C18:1CoA) <-> Trans-Octadec-2-enoyl-CoA  (cytosol)
   Genes: WP_028845257.1

14. 3-hydroxyacyl-CoA dehydratase (3-hydroxyoctadecanoyl-CoA), EC 4.2.1.134
   (S)-3-Hydroxyoctadecanoyl-CoA <-> H2O + Trans-Octadec-2-enoyl-CoA  (cytosol)

15. 3-cis-2-trans-enoyl-CoA isomerase, EC 5.3.3.8
   Hexadecenoyl-CoA (n-C16:1CoA) <-> Trans-Hexadec-2-enoyl-CoA  (cytosol)
   Genes: WP_028845257.1

16. Acyl-CoA dehydrogenase (hexadecanoyl-CoA), EC 1.3.99.3
   FAD + Palmitoyl-CoA (n-C16:0CoA) <-> FADH2 + Trans-Hexadec-2-enoyl-CoA  (cytosol)
   Genes: WP_028845312.1

17. 3-hydroxyacyl-CoA dehydrogenase (3-oxohexanoyl-CoA), EC 1.1.1.35
   (S)-3-Hydroxyhexanoyl-CoA + NAD+ -> 3-Oxohexanoyl-CoA + H+ + NADH  (cytosol)
   Genes: WP_028845257.1

18. 3-hydroxyacyl-CoA dehydrogenase (3-oxooctanoyl-CoA), EC 1.1.1.35
   (S)-3-Hydroxyoctanoyl-CoA + NAD+ -> 3-Oxooctanoyl-CoA + H+ + NADH  (cytosol)
   Genes: WP_028845257.1

19. 3-hydroxyacyl-CoA dehydrogenase (3-oxododecanoyl-CoA), EC 1.1.1.35
   (S)-3-Hydroxydodecanoyl-CoA + NAD+ -> 3-Oxododecanoyl-CoA + H+ + NADH  (cytosol)
   Genes: WP_028845257.1

20. 3-hydroxyacyl-CoA dehydrogenase (3-oxotetradecanoyl-CoA), EC 1.1.1.35
   (S)-3-Hydroxytetradecanoyl-CoA + NAD+ -> 3-Oxotetradecanoyl-CoA + H+ + NADH  (cytosol)
   Genes: WP_028845257.1

21. 3-hydroxyacyl-CoA dehydrogenase (3-oxooctadecanoyl-CoA), EC 1.1.1.35
   (S)-3-Hydroxyoctadecanoyl-CoA + NAD+ -> 3-Oxooctadecanoyl-CoA + H+ + NADH  (cytosol)
   Genes: WP_028845257.1

22. Acetyl-CoA acyltransferase (hexadecanoyl-CoA), (r)
   3-Oxooctadecanoyl-CoA + CoA <-> Acetyl-CoA + Palmitoyl-CoA (n-C16:0CoA)  (cytosol)

23. Acetyl-CoA carboxylase, EC 6.4.1.2
   Acetyl-CoA + ATP + Bicarbonate -> ADP + H+ + Malonyl-CoA + Phosphate  (cytosol)
   Genes: WP_028844152.1 and WP_028844841.1 and WP_028844842.1 and WP_028845399.1

24. Malonyl-CoA-ACP transacylase, EC 2.3.1.86
   Acyl carrier protein + Malonyl-CoA <-> CoA + Malonyl-[acyl-carrier protein]  (cytosol)
   Genes: WP_028844174.1 or (WP_028844174.1 and WP_028844669.1)

25. Beta-ketoacyl-ACP synthase, EC 2.3.1.86
   Acetyl-ACP + H+ + Malonyl-[acyl-carrier protein] -> Acyl carrier protein + Acetoacetyl-ACP + CO2  (cytosol)
   Genes: WP_028844318.1 or WP_028844668.1 or WP_028845259.1

26. Acetyl-CoA ACP transacylase, EC 2.3.1.86
   Acyl carrier protein + Acetyl-CoA <-> Acetyl-ACP + CoA  (cytosol)
   Genes: WP_028844668.1 or WP_028845259.1

27. Beta-ketoacyl-ACP synthase (2), EC 2.3.1.180
   Acetyl-CoA + H+ + Malonyl-[acyl-carrier protein] -> Acetoacetyl-ACP + CO2 + CoA  (cytosol)
   Genes: WP_028844668.1 or WP_028845259.1

28. 3-hydroxy-myristoyl-ACP synthesis
   Dodecanoyl-ACP (n-C12:0ACP) + 2 H+ + Malonyl-[acyl-carrier protein] + NADPH -> (R)-3-Hydroxytetradecanoyl-[acyl-carrier protein] + Acyl carrier protein + CO2 + NADP+  (cytosol)
   Genes: WP_028844318.1 and WP_028844888.1

29. Malonyl-ACP decarboxylase, EC 4.1.1.87
   H+ + Malonyl-[acyl-carrier protein] -> Acetyl-ACP + CO2  (cytosol)
   Genes: WP_028844668.1 or WP_028845259.1

30. 3-hydroxyacyl-CoA dehydrogenase (acetoacetyl-CoA), EC 1.1.1.35
   Acetoacetyl-CoA + H+ + NADH <-> (S)-3-Hydroxybutanoyl-CoA + NAD+  (cytosol)

31. 3-hydroxyacyl-CoA dehydrogenase (acetoacetyl-CoA), EC 1.1.1.35
   (S)-3-Hydroxybutanoyl-CoA + NAD+ -> Acetoacetyl-CoA + H+ + NADH  (cytosol)
   Genes: WP_028845257.1

32. 3-hydroxyacyl-CoA dehydrogenase (3-oxodecanoyl-CoA), EC 1.1.1.35
   3-Oxodecanoyl-CoA + H+ + NADH <-> (S)-3-Hydroxydecanoyl-CoA + NAD+  (cytosol)

33. 3-hydroxyacyl-CoA dehydrogenase (3-oxodecanoyl-CoA), EC 1.1.1.35
   (S)-3-Hydroxydecanoyl-CoA + NAD+ -> 3-Oxodecanoyl-CoA + H+ + NADH  (cytosol)
   Genes: WP_028845257.1

34. 3-hydroxyacyl-CoA dehydrogenase (3-oxohexadecanoyl-CoA), EC 1.1.1.35
   3-Oxohexadecanoyl-CoA + H+ + NADH <-> (S)-3-Hydroxyhexadecanoyl-CoA + NAD+  (cytosol)

35. 3-hydroxyacyl-CoA dehydrogenase (3-oxohexadecanoyl-CoA), EC 1.1.1.35
   (S)-3-Hydroxyhexadecanoyl-CoA + NAD+ -> 3-Oxohexadecanoyl-CoA + H+ + NADH  (cytosol)
   Genes: WP_028845257.1

Genes: WP_028844152.1, WP_028844841.1, WP_028844842.1, WP_028845399.1, WP_028845312.1, WP_028844668.1, WP_028845259.1, WP_028845257.1, WP_028844318.1, WP_028844888.1, WP_028844174.1, WP_028844669.1